(R)-pantothenate biosynthesis in Domibacillus epiphyticus

Class: Cofactor biosynthesis. Proteins placed by automatic annotation (unreviewed entries).

Sub-pathway: (R)-pantoate from 3-methyl-2-oxobutanoate
Step 1 of 2: 3-methyl-2-oxobutanoate hydroxymethyltransferase (EC 2.1.2.11). Genes: panB (BTO28_14890, A0A1V2A4R0)
  (6R)-5,10-methylene-5,6,7,8-tetrahydrofolate + 3-methyl-2-oxobutanoate + H2O = 2-dehydropantoate + (6S)-5,6,7,8-tetrahydrofolate [RHEA:11824]
Step 2 of 2: 2-dehydropantoate 2-reductase (EC 1.1.1.169). Genes: BTO28_00235 (A0A1V2ACJ3)
  (R)-pantoate + NADP(+) = 2-dehydropantoate + NADPH + H(+) [RHEA:16233]

Sub-pathway: beta-alanine from L-aspartate
Step 1 of 1: aspartate 1-decarboxylase (EC 4.1.1.11). Genes: panD (BTO28_14880, A0A1V2A4I1)
  L-aspartate + H(+) = beta-alanine + CO2 [RHEA:19497]

Sub-pathway: (R)-pantothenate from (R)-pantoate and beta-alanine
Step 1 of 1: pantoate--beta-alanine ligase (AMP-forming) (EC 6.3.2.1). Genes: panC (BTO28_14885, A0A1V2A4B3)
  (R)-pantoate + beta-alanine + ATP = (R)-pantothenate + AMP + diphosphate + H(+) [RHEA:10912]
